A KEGG organism pathway
Organism: Adelges cooleyi (spruce gall adelgid) (Eukaryotes > Animals > Insects > other Insecta)
Derived from the reference map by orthology, which does not show that the pathway is active here.

Reactions:
(Glc)3 (GlcNAc)2 (Man)9 (PP-Dol)1 + Protein asparagine => Dolichyl diphosphate + (Glc)3 (GlcNAc)2 (Man)9 (Asn)1. Protein asparagine + G00008 <=> Dolichyl diphosphate + G00009 (R05976, EC 2.4.99.18). Catalysed by dolichyl-diphosphooligosaccharide---protein glycosyltransferase subunit 4: 126834410; dolichyl-diphosphooligosaccharide---protein glycosyltransferase: Stt3B (126833991), Stt3A (126840770); dolichyl-diphosphooligosaccharide---protein glycosyltransferase subunit 1 (ribophorin I): 126841451; dolichyl-diphosphooligosaccharide---protein glycosyltransferase subunit 2 (ribophorin II): OstDelta (126833787); dolichyl-diphosphooligosaccharide---protein glycosyltransferase subunit DAD1/OST2: Dad1 (126834205); dolichyl-diphosphooligosaccharide---protein glycosyltransferase subunit DDOST/WBP1: Ost48 (126833247); dolichyl-diphosphooligosaccharide---protein glycosyltransferase subunit MAGT1/TUSC3: Ostgamma (126833427); transmembrane protein 258: kud (126840241); dolichyl-diphosphooligosaccharide--protein glycosyltransferase subunit KCP2: 126832883.
(GlcNAc)2 (Man)9 (Asn)1 => (GlcNAc)2 (Man)8 (Asn)1. H2O + G00011 <=> D-Mannose + G10694 (R06722, EC 3.2.1.209). Catalysed by endoplasmic reticulum Man9GlcNAc2 1,2-alpha-mannosidase: alpha-Man-Ib (126836422).
(GlcNAc)2 (Man)8 (Asn)1 => (GlcNAc)2 (Man)5 (Asn)1. G10694 + 3 H2O <=> G00012 + 3 D-Mannose (R12479, EC 3.2.1.113). Catalysed by mannosyl-oligosaccharide alpha-1,2-mannosidase: alpha-Man-Ia (126835756).
(GlcNAc)2 (Man)5 (Asn)1 => (GlcNAc)3 (Man)5 (Asn)1. UDP-N-acetyl-D-glucosamine + G00012 <=> UDP + G00013 (R05983, EC 2.4.1.101). Catalysed by alpha-1,3-mannosyl-glycoprotein beta-1,2-N-acetylglucosaminyltransferase: 126837938.
(GlcNAc)3 (Man)5 (Asn)1 => (GlcNAc)3 (Man)3 (Asn)1. G00013 + 2 H2O <=> G00014 + 2 alpha-D-Mannose (R05984, EC 3.2.1.114). Catalysed by alpha-mannosidase II: alpha-Man-IIa (126834595).
(GlcNAc)3 (Man)3 (Asn)1 => (GlcNAc)4 (Man)3 (Asn)1. UDP-N-acetyl-D-glucosamine + G00014 <=> UDP + G00015 (R05985, EC 2.4.1.143). Catalysed by alpha-1,6-mannosyl-glycoprotein beta-1,2-N-acetylglucosaminyltransferase: Mgat2 (126833608).
(GlcNAc)4 (Man)3 (Asn)1 => Core fucose. GDP-L-fucose + G00015 <=> GDP + Core fucose (R05988, EC 2.4.1.68). Catalysed by glycoprotein 6-alpha-L-fucosyltransferase: FucT6 (126834251).
(GlcNAc)4 (Man)3 (Xyl)1 (Asn)1 => (GlcNAc)4 (LFuc)1 (Man)3 (Xyl)1 (Asn)1. GDP-L-fucose + G00179 <=> GDP + G13056 (R09318, EC 2.4.1.214). Catalysed by glycoprotein 3-alpha-L-fucosyltransferase: 126839152, 126843891, 126846437, 126847141.
(GlcNAc)3 (Man)3 (Asn)1 => (GlcNAc)3 (LFuc)1 (Man)3 (Asn)1. GDP-L-fucose + G00014 <=> GDP + G10770 (R09319, EC 2.4.1.68). Catalysed by glycoprotein 6-alpha-L-fucosyltransferase: FucT6.
(Gal)1 (GlcNAc)3 (LFuc)1 (Man)3 (Asn)1 => (Gal)1 (GlcNAc)2 (LFuc)1 (Man)3 (Asn)1. G13057 + H2O <=> N-Acetyl-D-glucosamine + G13058 (R09323, EC 3.2.1.52). Catalysed by hexosaminidase: 126833700.
(GlcNAc)3 (LFuc)1 (Man)3 (Asn)1 => (GlcNAc)3 (LFuc)2 (Man)3. GDP-L-fucose + G10770 <=> GDP + G05477 (R11318, EC 2.4.1.214). Catalysed by glycoprotein 3-alpha-L-fucosyltransferase: 126839152, 126843891, 126846437, 126847141.
UDP-N-acetyl-D-glucosamine + N-Acetyl-D-glucosaminyldiphosphodolichol <=> UDP + N,N'-Chitobiosyldiphosphodolichol (R05970, EC 2.4.1.141). Catalysed by beta-1,4-N-acetylglucosaminyltransferase: Alg14 (126838318).
GDP-D-mannose + N,N'-Chitobiosyldiphosphodolichol <=> GDP + G00003 (R05972, EC 2.4.1.142). Catalysed by beta-1,4-mannosyltransferase: Alg1 (126840961).
GDP-D-mannose + G00003 <=> GDP + G00004 (R05973, EC 2.4.1.132). Catalysed by alpha-1,3/alpha-1,6-mannosyltransferase: Alg2 (126838455).
UDP-N-acetyl-D-glucosamine + G00015 <=> UDP + G00020 (R05987, EC 2.4.1.145). Catalysed by alpha-1,3-mannosylglycoprotein beta-1,4-N-acetylglucosaminyltransferase A/B: 126836056.
G00005 + GDP-D-mannose <=> G10526 + GDP (R06127, EC 2.4.1.131). Catalysed by alpha-1,2-mannosyltransferase: Alg11 (126846563).
G10526 + GDP-D-mannose <=> G00006 + GDP (R06128, EC 2.4.1.131). Catalysed by alpha-1,2-mannosyltransferase: Alg11.
GDP-D-mannose + G00004 <=> GDP + G00005 (R06238, EC 2.4.1.257). Catalysed by alpha-1,3/alpha-1,6-mannosyltransferase: Alg2.
Dolichyl phosphate D-mannose + G00006 <=> Dolichyl phosphate + G10595 (R06258, EC 2.4.1.258). Catalysed by alpha-1,3-mannosyltransferase: Alg3 (126843808).
Dolichyl phosphate D-mannose + G10596 <=> Dolichyl phosphate + G10597 (R06260, EC 2.4.1.260). Catalysed by alpha-1,6-mannosyltransferase: Alg12 (126844920).
Dolichyl phosphate D-mannose + G10597 <=> Dolichyl phosphate + G00007 (R06261, EC 2.4.1.261). Catalysed by alpha-1,2-mannosyltransferase: Alg9 (126832785).

Interactions and regulation (reference wiring, genes placed by orthology):
Key: -> activation, -| inhibition, => induced expression, =| repressed expression, --- binding, -+- dissociation, ..> indirect effect, -/- lost interaction, ... state change.
alpha-Man-Ib is linked to alpha-Man-Ia (relation type not given)
alpha-Man-Ia is linked to 126837938 [MGAT1] (relation type not given)
126837938 [MGAT1] is linked to alpha-Man-IIa (relation type not given)
alpha-Man-IIa is linked to Mgat2 (relation type not given)
126839152 [glycoprotein 3-alpha-L-fucosyltransferase] group (126839152 [glycoprotein 3-alpha-L-fucosyltransferase], 126843891 [glycoprotein 3-alpha-L-fucosyltransferase], 126846437 [glycoprotein 3-alpha-L-fucosyltransferase], 126847141 [glycoprotein 3-alpha-L-fucosyltransferase]) is linked to 126833874 [HEXA_B]/126833875 [HEXA_B]/126834872 [HEXA_B] (relation type not given)

Other genes on the map:
126833874: chitooligosaccharidolytic beta-N-acetylglucosaminidase-like isoform X1 [K12373; EC 3.2.1.52]
126833875: chitooligosaccharidolytic beta-N-acetylglucosaminidase-like [K12373; EC 3.2.1.52]
126834872: beta-hexosaminidase subunit beta-like [K12373; EC 3.2.1.52]

Name of this pathway: Various types of N-glycan biosynthesis - Adelges cooleyi (spruce gall adelgid)
KEGG pathway acoo00513
Class: Metabolism > Glycan biosynthesis and metabolism

Modules complete in this genome:
N-glycosylation by oligosaccharyltransferase (M00072)
